L-aspartate degradation I

Organism: Eucalyptus grandis
Source: EgrandisCyc enzyme list, placed on PMN pathways by enzyme name (computationally predicted pathway/genome database)

Reaction steps:
1. L-aspartate + 2-oxoglutarate <=> oxaloacetate + L-glutamate (EC 2.6.1.1; ASPAMINOTRANS-RXN)
   enzyme: aspartate transaminase, encoded by Eucgr.A01927, Eucgr.I00398, Eucgr.I00395, Eucgr.I00463, Eucgr.C01588, Eucgr.C02894, Eucgr.C02721, Eucgr.C02720, Eucgr.C01585, Eucgr.K00141, Eucgr.K01272

Genes (11): Eucgr.A01927, Eucgr.I00398, Eucgr.I00395, Eucgr.I00463, Eucgr.C01588, Eucgr.C02894, Eucgr.C02721, Eucgr.C02720, Eucgr.C01585, Eucgr.K00141, Eucgr.K01272

Identifier: ASPARTATE-DEG1-PWY
Pathway class: L-aspartate Degradation
Evidence in the reference record: computational

Summary (from the reference record of this pathway):
In prokaryotes and eukaryotes the four-carbon amino acid aspartate is converted to the corresponding keto acid oxaloacetate by transamination using α-ketoglutarate as acceptor of the amino group. This reversible reaction also biosynthesizes aspartate (see pathway L-aspartate biosynthesis). Oxaloacetate is a tricarboxylic acid (TCA) cycle intermediate, as shown in the pathway link. Oxaloacetate can also be converted by phosphoenolpyruvate carboxykinase to phosphoenolpyruvate for use in gluconeogenesis (see pathway gluconeogenesis I). Aspartate is therefore a link between amino acid and carbohydrate metabolism. In addition, aspartate is a precursor for the biosynthesis of many other compounds including lysine, threonine, methionine and NAD+ (see aspartate superpathway and L-aspartate biosynthesis).

There are also several other routes for aspartate degradation. In mammals and most land vertebrates, aspartate can be degraded by entering the urea cycle at the point of citrulline, and is ultimately converted to fumarate (see pathway urea cycle). In another eukaryotic route, aspartate is degraded to malate as part of the reversible malate-aspartate shuttle found in liver, heart and kidney. This is one of several shuttle mechanisms used to transfer electrons from cytosolic NADH produced by glycolysis into the mitochondrion, because NADH itself cannot cross the inner mitochondrial membrane (see pathway L-aspartate degradation II). In prokaryotes, aspartate can be degraded to fumarate by aspartate ammonia-lyase (see pathway L-glutamate degradation II). [Voet04] [Gottschalk86] [Salway04a]
